Vitamin B6 metabolism in Clostridium cadaveris AGR2141
Subsystem of AGORA2 Clostridium cadaveris AGR2141, a genome-scale metabolic model of Clostridium cadaveris AGR2141, version 2.01. It holds 5 reactions and 4 genes.

1. Erythrose 4-phosphate dehydrogenase (E4PD), EC 1.2.1.72
   D-Erythrose 4-phosphate + H2O + NAD+ <=> 4-Phospho-D-erythronate + 2 H+ + NADH  (cytosol)
   Genes: g.208696.CDS.3131

2. Pyridoxine biosynthesis glutamine amidotransferase (PLPS), EC 2.4.2.-
   Glyceraldehyde 3-phosphate + L-glutamine + D-ribulose 5-phosphate(2-) => L-glutamate + 3 H2O + H+ + phosphate + Pyridoxal 5-phosphate  (cytosol)
   Genes: g.208696.CDS.559 or g.208696.CDS.611

3. Pyridoxamine Kinase (PYDAMK), EC 2.7.1.35
   ATP + Pyridoxamine => ADP + H+ + Pyridoxamine 5-phosphate  (cytosol)
   Genes: g.208696.CDS.871

4. Pyridoxal Kinase (PYDXK), EC 2.7.1.35
   ATP + Pyridoxal => ADP + H+ + Pyridoxal 5-phosphate  (cytosol)
   Genes: g.208696.CDS.871

5. Pyridoxine Kinase (PYDXNK), EC 2.7.1.35
   ATP + Pyridoxine => ADP + H+ + Pyridoxine 5-phosphate  (cytosol)
   Genes: g.208696.CDS.871

Genes: g.208696.CDS.3131, g.208696.CDS.559, g.208696.CDS.611, g.208696.CDS.871